One subsystem of EMBL GEMs Actinoalloteichus hymeniacidonis HPA177 T DSM 45092 T, a genome-scale metabolic model of Actinoalloteichus hymeniacidonis HPA177 T DSM 45092 T: 3 reactions and 3 genes.
The model file names no subsystems; reactions are grouped by the subsystem or pathway that their identifiers have in BiGG, VMH, KEGG or MetaCyc, so a group may be only a fragment of its pathway.

reaction | equation | compartment | EC | gene rule | PMID
Glycerate kinase | ATP + (R)-Glycerate -> 3-Phospho-D-glycerate + ADP + H+ | cytosol | 2.7.1.31 | WP_069851632.1 or WP_084643228.1 | -
Glycolate dehydrogenase (NAD) | Glyoxylate + H+ + Nicotinamide adenine dinucleotide - reduced -> Glycolate + Nicotinamide adenine dinucleotide | cytosol | 1.1.1.79 | WP_084643628.1 | -
OXACOAL | ATP + Coenzyme A + Oxalate -> AMP + Oxalyl-CoA + Diphosphate | cytosol | 6.2.1.8 | - | -

Subsystem: Glyoxylate Metabolism